# RNA processing > RNA homeostasis > NMD Nonsense-Mediated Decay

Organism: Beta vulgaris subsp. vulgaris
Source: MapMan bin assignment (MapMan store resource 534)

RNA processing > RNA homeostasis > NMD Nonsense-Mediated Decay > eRF1-eRF3 aberrant mRNA detection complex (4):
bv8_184740_hxhg, bv4_094360_uauk, bv2_045680_cdfz, bv4_095950_jmpy

RNA processing > RNA homeostasis > NMD Nonsense-Mediated Decay > SMG1C protein kinase complex (3):
- bv3_049920_yjza
- bv9_206180_sxjy
- bv9_218300_aguh

RNA processing > RNA homeostasis > NMD Nonsense-Mediated Decay > effector protein (UPF1) (1):
- bv5_105690_ypsr

RNA processing > RNA homeostasis > NMD Nonsense-Mediated Decay > co-effector protein (UPF2) (2):
bv2_027570_tsdo, bv_023220_fguk

RNA processing > RNA homeostasis > NMD Nonsense-Mediated Decay > co-effector protein (UPF3) (1):
bv1_012660_cxps

RNA processing > RNA homeostasis > NMD Nonsense-Mediated Decay > effector protein (SMG7) (2):
bv3_062880_oxtf, bv4_073720_gisp

Identifier: 16.4.6
Parent bin: RNA processing > RNA homeostasis
Child terms with annotated genes: RNA processing > RNA homeostasis > NMD Nonsense-Mediated Decay > eRF1-eRF3 aberrant mRNA detection complex (4); RNA processing > RNA homeostasis > NMD Nonsense-Mediated Decay > SMG1C protein kinase complex (3); RNA processing > RNA homeostasis > NMD Nonsense-Mediated Decay > effector protein (UPF1) (1); RNA processing > RNA homeostasis > NMD Nonsense-Mediated Decay > co-effector protein (UPF2) (2); RNA processing > RNA homeostasis > NMD Nonsense-Mediated Decay > co-effector protein (UPF3) (1); RNA processing > RNA homeostasis > NMD Nonsense-Mediated Decay > effector protein (SMG7) (2)
